# Protein homeostasis > ubiquitin-proteasome system > ubiquitin-fold protein conjugation > RUB/NEDD8 conjugation (neddylation) > RUB ligase E3 activities > RUB ligase E3 protein (DCN1)

Organism: Cucumis sativus
Source: MapMan bin assignment (MapMan store resource 536)

Genes assigned to this bin (1):
- csav3_7g022990

Identifier: 19.2.2.3.4.2
Parent bin: Protein homeostasis > ubiquitin-proteasome system > ubiquitin-fold protein conjugation > RUB/NEDD8 conjugation (neddylation) > RUB ligase E3 activities
